Glyoxylate and dicarboxylate metabolism in Paenibacillus oralis
Subsystem of 2490856.3 (emmamglass/ProbioticsAndWomensHealth), a genome-scale metabolic model of Paenibacillus oralis. It holds 13 reactions and 40 genes.
The model file names no subsystems; reactions are grouped by the subsystem or pathway that their identifiers have in BiGG, VMH, KEGG or MetaCyc, so a group may be only a fragment of its pathway.
The model names genes by KEGG entries, such as prd:F7984_02980. These are probably homologs, not this organism's own genes.

1. Phosphoglycolate Phosphatase, Glyoxysomal (rxn35247_c), EC 3.1.3.18
   2-Phosphoglycolate + H2O -> Phosphate + Glycolate  (cytosol)
   Genes: prd:F7984_02980 or nap:C3L23_01185 or lpl:lp_1932 or plen:EIM92_19680 or palb:EJC50_05920 or tna:CTN_1821 or plen:EIM92_10835 or bcir:C2I06_13205 or psab:PSAB_17015

2. (S)-2-Hydroxy-Acid Oxidase (rxn34231_c), EC 1.1.3.15
   O2 + Glycolate -> H2O2 + Glyoxalate  (cytosol)
   Genes: dmi:Desmer_0788 or dai:Desaci_0970 or dms:E8L03_10965 or deo:CAY53_03020

3. Glyoxylate Reductase (Nadp+) (rxn32871_c), EC 1.1.1.26, 1.1.1.79
   NADP + Glycolate <-> NADPH + Glyoxalate + H+  (cytosol)
   Genes: plen:EIM92_20560

4. 2-Keto-4-Hydroxyglutaric Aldolase (rxn18964_c), EC 4.1.3.16, 4.1.3.42
   4-Hydroxy-2-oxoglutarate <-> Pyruvate + Glyoxalate  (cytosol)
   Genes: pyg:AWM70_07365 or pms:KNP414_00580 or pvo:PVOR_17694 or spoa:EQM13_06020

5. Oxalate Decarboxylase (rxn34248_c), EC 4.1.1.2
   Oxalate + H+ -> CO2 + Formate  (cytosol)
   Genes: mtun:MTUNDRAET4_2865 or pod:PODO_27080

6. Formyltetrahydrofolate Hydrolase (rxn32194_c), EC 3.5.1.10
   H2O + 10-Formyltetrahydrofolate <-> Formate + H+ + Tetrahydrofolate  (cytosol)
   Genes: tbh:Tbon_13540 or plen:EIM92_20755

7. Nad+ Oxidoreductase (rxn33328_c), EC 1.17.1.9, 1.2.1.2
   NAD + Formate -> NADH + CO2  (cytosol)
   Genes: dca:Desca_1018

8. Aminomethyltransferase (rxn19763_c), EC 1.4.4.2, 1.8.1.4, 2.1.2.10
   NAD + Glycine + Tetrahydrofolate <-> NADH + CO2 + NH3 + 5-10-Methylenetetrahydrofolate  (cytosol)
   Genes: gxl:H845_66 or pyg:AWM70_09555 or pyg:AWM70_09545 or plut:EI981_11420 or pxl:BS614_26785 or ppoy:RE92_08585 or mgy:MGMSRv2__3601 or plut:EI981_09965 or ppm:PPSC2_18855 or btp:D805_1779

9. (R)-Glycerate:NADP+ oxidoreductase (rxn01281_c), EC 1.1.1.60
   Glycerate + NADP <-> Tartronate semialdehyde + NADPH + H+  (cytosol)
   Genes: dda:Dd703_0845

10. 2-Hydroxy-3-Oxopropionate Reductase (rxn34233_c), EC 1.1.1.60
   NAD + Glycerate <-> NADH + H+ + Tartronate semialdehyde  (cytosol)
   Genes: dda:Dd703_0845

11. Hydroxypyruvate Aldose-Ketose-Isomerase (rxn01015_c), EC 5.3.1.22
   Hydroxypyruvate <-> Tartronate semialdehyde  (cytosol)
   Genes: nga:Ngar_c07090 or pot:E2E27_04025 or bpro:PMF13cell1_02372

12. CAT (rxn31381_c), EC 1.11.1.21, 1.11.1.6
   2 H2O2 -> 2 H2O + O2  (cytosol)
   Genes: rsa:RSal33209_0845 or pprt:ET464_16025

13. 1,2-Ethanediol:Nad+ Oxidoreductase (rxn01305_c), EC 1.1.1.77
   1,2-Ethanediol + NAD <-> NADH + H+ + Glycolaldehyde  (cytosol)
   Genes: orb:IPMB12_09985